Pyridoxine 5'-phosphate biosynthesis in Sphingobium subterraneum

Class: Cofactor biosynthesis. Proteins placed by automatic annotation (unreviewed entries).

Sub-pathway: pyridoxine 5'-phosphate from D-erythrose 4-phosphate
Step 4 of 5: 4-hydroxythreonine-4-phosphate dehydrogenase (EC 1.1.1.262). Genes: pdxA (FHS92_000937, A0A841IY44)
  4-(phosphooxy)-L-threonine + NAD(+) = 3-amino-2-oxopropyl phosphate + CO2 + NADH [RHEA:32275]
Step 5 of 5: pyridoxine 5'-phosphate synthase (EC 2.6.99.2). Genes: pdxJ (FHS92_001016, A0A841IWJ9)
  3-amino-2-oxopropyl phosphate + 1-deoxy-D-xylulose 5-phosphate = pyridoxine 5'-phosphate + phosphate + 2 H2O + H(+) [RHEA:15265]
